Pathway: Aminobenzoate degradation - Polynucleobacter duraquae
KEGG pathway pdq00627
Organism: Polynucleobacter duraquae (Prokaryotes > Bacteria > Betaproteobacteria > Polynucleobacter)
The steps and any description are KEGG's general ones. This genome's genes are matched to them by orthology.
Class: Metabolism > Xenobiotics biodegradation and metabolism

[Reactions]
- Crotonoyl-CoA => (S)-3-Hydroxybutanoyl-CoA. (S)-3-Hydroxybutanoyl-CoA <=> Crotonoyl-CoA + H2O (R03026, EC 4.2.1.17). Catalysed by enoyl-CoA hydratase: CL55_00001520.
- 2-Pyrone-4,6-dicarboxylate => (1E)-4-Oxobut-1-ene-1,2,4-tricarboxylate. 2-Pyrone-4,6-dicarboxylate + H2O <=> (1E)-4-Oxobut-1-ene-1,2,4-tricarboxylate (R04277, EC 3.1.1.57). Catalysed by 2-pyrone-4,6-dicarboxylate lactonase: CL55_00003560.
